Pathway: Cysteine and methionine metabolism - Desulfomarina profundi
KEGG pathway dbk00270
Organism: Desulfomarina profundi (Prokaryotes > Bacteria > Thermodesulfobacteriota > Desulfomarina)
The steps and any description are KEGG's general ones. This genome's genes are matched to them by orthology.
Class: Metabolism > Amino acid metabolism

Cysteine and methionine are sulfur-containing amino acids. Cysteine is synthesized from serine through different pathways in different organism groups. In bacteria and plants, cysteine is converted from serine (via acetylserine) by transfer of hydrogen sulfide. In animals, methionine-derived homocysteine is used as sulfur source and its condensation product with serine (cystathionine) is converted to cysteine. Cysteine is metabolized to pyruvate in multiple routes. Methionine is an essential amino acid, which animals cannot synthesize. In bacteria and plants, methionine is synthesized from aspartate. S-Adenosylmethionine (SAM), synthesized from methionine and ATP, is a methyl group donor in many important transfer reactions including DNA methylation for regulation of gene expression. SAM may also be used to regenerate methionine in the methionine salvage pathway.

Cysteine biosynthesis, serine => cysteine (module M00021, complete in this genome):
Step 1: L-Serine <=> O-Acetyl-L-serine. L-Serine + Acetyl-CoA <=> O-Acetyl-L-serine + CoA (R00586, EC 2.3.1.30). Catalysed by serine O-acetyltransferase: DGMP_01220, DGMP_24110.
Step 2: O-Acetyl-L-serine + Hydrogen sulfide => L-Cysteine. O-Acetyl-L-serine + Hydrogen sulfide <=> L-Cysteine + Acetate (R00897, EC 2.5.1.47). Catalysed by cysteine synthase: DGMP_24120.

Methionine biosynthesis, aspartate => homoserine => methionine (module M00017, partly present):
Step 1: L-Aspartate => 4-Phospho-L-aspartate. ATP + L-Aspartate <=> ADP + 4-Phospho-L-aspartate (R00480, EC 2.7.2.4). Catalysed by aspartate kinase: DGMP_33250.
Step 2: 4-Phospho-L-aspartate => L-Aspartate 4-semialdehyde. L-Aspartate 4-semialdehyde + Orthophosphate + NADP+ <=> 4-Phospho-L-aspartate + NADPH + H+ (R02291, EC 1.2.1.11). Catalysed by aspartate-semialdehyde dehydrogenase: asd (DGMP_17480).
Step 3: L-Aspartate 4-semialdehyde <=> L-Homoserine. L-Homoserine + NAD+ <=> L-Aspartate 4-semialdehyde + NADH + H+ (R01773, EC 1.1.1.3). Catalysed by homoserine dehydrogenase: hom (DGMP_28280). Alternatively: L-Homoserine + NADP+ <=> L-Aspartate 4-semialdehyde + NADPH + H+ (R01775, EC 1.1.1.3). Catalysed by homoserine dehydrogenase: hom.
Step 4: L-Homoserine <=> O-Succinyl-L-homoserine. Succinyl-CoA + L-Homoserine <=> CoA + O-Succinyl-L-homoserine (R01777, EC 2.3.1.46). Catalysed by homoserine O-acetyltransferase/O-succinyltransferase: metX (DGMP_24090).
Step 5: O-Succinyl-L-homoserine => L-Cystathionine. Reaction R03260. No gene is listed for this step.
Step 6: From the product of step 3: L-Homoserine => O-Phospho-L-homoserine. Reaction R01771. No gene is listed for this step.
Step 7: O-Phospho-L-homoserine => L-Cystathionine. Reaction R13363. No gene is listed for this step.
Step 8: L-Cystathionine => L-Homocysteine. L-Cystathionine + H2O <=> L-Homocysteine + Ammonia + Pyruvate (R01286, EC 4.4.1.13). Catalysed by cysteine-S-conjugate beta-lyase: metC (DGMP_30170).
Step 9: L-Homocysteine => L-Methionine. Reaction R00946 or R04405. No gene is listed for this step.

Methionine degradation (module M00035, partly present):
Step 1: L-Methionine => S-Adenosyl-L-methionine. Orthophosphate + Diphosphate + S-Adenosyl-L-methionine <=> ATP + L-Methionine + H2O (R00177, EC 2.5.1.6). Catalysed by S-adenosylmethionine synthetase: metK (DGMP_00460).
Step 2: S-Adenosyl-L-methionine => S-Adenosyl-L-homocysteine. S-Adenosyl-L-methionine + DNA cytosine <=> S-Adenosyl-L-homocysteine + 5-Methylcytosine in DNA (R04858, EC 2.1.1.37). Catalysed by DNA (cytosine-5)-methyltransferase 1: DGMP_34830.
Step 3: S-Adenosyl-L-homocysteine => L-Homocysteine. S-Adenosyl-L-homocysteine + H2O <=> Adenosine + L-Homocysteine (R00192, EC 3.13.2.1). Catalysed by adenosylhomocysteinase: ahcY (DGMP_00450).
Step 4: L-Serine + L-Homocysteine => L-Cystathionine. Reaction R01290. No gene is listed for this step.

Further reactions:
5'-Methylthioadenosine => S-Methyl-5-thio-D-ribose 1-phosphate. 5'-Methylthioadenosine + Orthophosphate <=> Adenine + S-Methyl-5-thio-D-ribose 1-phosphate (R01402, EC 2.4.2.28). Catalysed by 5'-methylthioadenosine phosphorylase: DGMP_17470; purine-nucleoside/S-methyl-5'-thioadenosine phosphorylase / adenosine deaminase: DGMP_36330.
S-Methyl-5-thio-D-ribose 1-phosphate <=> S-Methyl-5-thio-D-ribulose 1-phosphate (R04420, EC 5.3.1.23). Catalysed by methylthioribose-1-phosphate isomerase: mtnA (DGMP_01480).
L-Methionine => Methanethiol. L-Methionine + H2O <=> Methanethiol + Ammonia + 2-Oxobutanoate (R00654, EC 4.4.1.11). Catalysed by methionine-gamma-lyase: DGMP_20550.
Methanethiol => L-Methionine. O-Acetyl-L-homoserine + Methanethiol <=> L-Methionine + Acetate (R00651, EC 2.5.1.49). Catalysed by O-acetylhomoserine (thiol)-lyase: DGMP_24080.
L-Aspartate 4-semialdehyde => L-Homocysteine. Hydrogen sulfide + L-Aspartate 4-semialdehyde + 2 Reduced ferredoxin + 2 H+ <=> L-Homocysteine + H2O + 2 Oxidized ferredoxin (R12505, EC 2.8.1.16). Catalysed by L-aspartate semialdehyde sulfurtransferase: DGMP_14500; L-aspartate semialdehyde sulfurtransferase ferredoxin: DGMP_00550.
L-Homoserine => O-Acetyl-L-homoserine. Acetyl-CoA + L-Homoserine <=> CoA + O-Acetyl-L-homoserine (R01776, EC 2.3.1.31). Catalysed by homoserine O-acetyltransferase/O-succinyltransferase: metX.
O-Acetyl-L-homoserine => L-Homocysteine. O-Acetyl-L-homoserine + Hydrogen sulfide <=> L-Homocysteine + Acetate (R01287, EC 2.5.1.49). Catalysed by O-acetylhomoserine (thiol)-lyase: DGMP_24080.
O-Acetyl-L-homoserine => L-Homocysteine. O-Acetyl-L-homoserine + Thiosulfate + Thioredoxin + H+ <=> L-Homocysteine + Sulfite + Thioredoxin disulfide + Acetate (R02026). Catalysed by O-acetylhomoserine (thiol)-lyase: DGMP_24080.
2-Oxobutanoate <=> (S)-2-Aminobutanoate. (S)-2-Aminobutanoate + 2-Oxoglutarate <=> 2-Oxobutanoate + L-Glutamate (R10991, EC 2.6.1.42). Catalysed by branched-chain amino acid aminotransferase: ilvK (DGMP_30140).
gamma-L-Glutamyl-L-2-aminobutyrate => Ophthalmate. ATP + gamma-L-Glutamyl-L-2-aminobutyrate + Glycine <=> ADP + Orthophosphate + Ophthalmate (R10994, EC 6.3.2.3). Catalysed by glutathione synthase: DGMP_28140.
L-Cysteine <=> Pyruvate. L-Cysteine + H2O <=> Hydrogen sulfide + Pyruvate + Ammonia (R00782, EC 4.4.1.13). Catalysed by cysteine-S-conjugate beta-lyase: metC.
3-Sulfino-L-alanine => 3-Sulfinylpyruvate. 3-Sulfino-L-alanine + 2-Oxoglutarate <=> 3-Sulfinylpyruvate + L-Glutamate (R02619, EC 2.6.1.1). Catalysed by aspartate aminotransferase: aspC (DGMP_33210); aspartate aminotransferase: DGMP_12340, DGMP_37530.
L-Cysteine <=> Mercaptopyruvate. L-Cysteine + 2-Oxoglutarate <=> Mercaptopyruvate + Glutamate (R00896, EC 2.6.1.1). Catalysed by aspartate aminotransferase: aspC; aspartate aminotransferase: DGMP_12340, DGMP_37530.
L-Cysteate <=> 3-Sulfopyruvate. L-Cysteate + 2-Oxoglutarate <=> 3-Sulfopyruvate + L-Glutamate (R02433, EC 2.6.1.1). Catalysed by aspartate aminotransferase: aspC; aspartate aminotransferase: DGMP_12340, DGMP_37530.
L-Cysteine <=> D-Cysteine (R00903, EC 5.1.1.10). Catalysed by amino-acid racemase: DGMP_36960.
L-Cystine => Thiocysteine. L-Cystine + H2O <=> Pyruvate + Ammonia + Thiocysteine (R02408, EC 4.4.1.13). Catalysed by cysteine-S-conjugate beta-lyase: metC.
O-Phospho-L-serine <=> 3-Phosphonooxypyruvate. O-Phospho-L-serine + 2-Oxoglutarate <=> 3-Phosphonooxypyruvate + L-Glutamate (R04173, EC 2.6.1.52). Catalysed by phosphoserine aminotransferase: DGMP_14750.
3-Phosphonooxypyruvate <=> 3-Phospho-D-glycerate. 3-Phospho-D-glycerate + NAD+ <=> 3-Phosphonooxypyruvate + NADH + H+ (R01513, EC 1.1.1.95). Catalysed by D-3-phosphoglycerate dehydrogenase / 2-oxoglutarate reductase: DGMP_08760, DGMP_19570.
O-Phospho-L-serine => L-Cysteine. O-Phospho-L-serine + Hydrogen sulfide <=> L-Cysteine + Orthophosphate (R07274, EC 2.5.1.47). Catalysed by cysteine synthase: DGMP_24120.
(2R)-3-Sulfolactate <=> 3-Sulfopyruvate. (2R)-3-Sulfolactate + NAD+ <=> 3-Sulfopyruvate + NADH + H+ (R07136, EC 1.1.1.37). Catalysed by malate dehydrogenase: mdh (DGMP_30630).

Compounds on the reference map, across all species:
S-Adenosyl-L-methionine; S-Adenosyl-L-homocysteine; Pyruvate; L-Alanine; L-Aspartate; Glutathione; Sulfate; L-Serine; L-Methionine; Sulfite; L-Cysteine; 2-Oxobutanoate; L-Homocysteine; 5'-Methylthioadenosine; 3-Phospho-D-glycerate; L-Homoserine; Hydrogen sulfide; Methanethiol; L-Aspartate 4-semialdehyde; L-Cystine; L-Cysteate; 3-Sulfino-L-alanine; D-Cysteine; Mercaptopyruvate; O-Acetyl-L-serine; O-Phospho-L-serine; O-Acetyl-L-homoserine; O-Phospho-L-homoserine; O-Succinyl-L-homoserine; S-Adenosylmethioninamine; 4-Methylthio-2-oxobutanoic acid; 1-Aminocyclopropane-1-carboxylate; L-Homocystine; Thiocysteine; Dehydroalanine; L-Cystathionine; (S)-2-Aminobutanoate; L-Methionine S-oxide; 4-Phospho-L-aspartate; 5-Methylthio-D-ribose; N-Formylmethionine; 3-Phosphonooxypyruvate; S-Inosyl-L-homocysteine; S-Ribosyl-L-homocysteine; S-Methyl-5-thio-D-ribose 1-phosphate; S-Methyl-5-thio-D-ribulose 1-phosphate; Nicotianamine; Aminoacyl-L-methionine; S-Glutathionyl-L-cysteine; 3-Sulfinylpyruvate; 3-Sulfopyruvate; 3-Mercaptolactate; S-Sulfo-L-cysteine; Ethylene; 3-(Methylthio)propanoate; Sulfur dioxide; 1-Deoxy-D-xylulose 5-phosphate; HSO3-; (S)-3-Sulfolactate; (2R)-3-Sulfolactate; 1,2-Dihydroxy-5-(methylthio)pent-1-en-3-one; 2,3-Diketo-5-methylthiopentyl-1-phosphate; 2-Hydroxy-3-keto-5-methylthiopentenyl-1-phosphate; N-Acyl-L-homoserine lactone; 5'-S-Methyl-5'-thioinosine; gamma-L-Glutamyl-L-2-aminobutyrate; Ophthalmate; S-Methyl-1-thio-D-xylulose 5-phosphate

Modules complete in this genome:
Cysteine biosynthesis, serine => cysteine (M00021)

Related pathways:
Glycolysis / Gluconeogenesis; Alanine, aspartate and glutamate metabolism; Glycine, serine and threonine metabolism; Valine, leucine and isoleucine biosynthesis; Taurine and hypotaurine metabolism; Glutathione metabolism; Pyruvate metabolism; Propanoate metabolism; Pantothenate and CoA biosynthesis; Terpenoid backbone biosynthesis; Sulfur metabolism
